Cxcl12
Organism: Rattus norvegicus (translated from human by orthology)
Modification: phosphorylation
Evidence: text mining, prediction, high-throughput screens or automatic expansion of pathway diagrams; not curated as such by hand; the effect may be indirect

Proteins and sites reported downstream:
1. Cxcr4: Ser338 [Sparser; PMID 21465240]; Ser341 [Sparser; PMID 24023874]
2. Dpysl2: Tyr479 [REACH; PMID 20506281]
3. Gsk3b: Tyr216 [REACH, Sparser; PMID 24038789]
4. Jun: Ser63 [Sparser; PMID 25121739]
5. Ptk2: Tyr397 [REACH; PMID 25580125]
6. Q5FVN9: Tyr487 [Sparser; PMID 23620790]
7. Raf1: Ser338 [REACH, Sparser; PMID 15601627]
8. Rela: Ser535 [Sparser; PMID 33866326]
9. Rps6kb1: Thr389 [REACH; PMID 20661426]; Thr412 [REACH; PMID 20661426]
10. Smad3: Ser208 [REACH, Sparser; PMID 29499695]
11. Src: Tyr419 [REACH; PMID 20847314]